# hormone metabolism > auxin > induced-regulated-responsive-activated

Organism: Eucalyptus grandis
Source: MapMan bin assignment (MapMan 3, Phytozome 201)

Genes assigned to this bin (190):
EUGRSUZ_A01568, EUGRSUZ_A01569, EUGRSUZ_A01687, EUGRSUZ_B01005, EUGRSUZ_B01050, EUGRSUZ_C03286, EUGRSUZ_D02472, EUGRSUZ_E03910, EUGRSUZ_E03913, EUGRSUZ_E04346, EUGRSUZ_F02536, EUGRSUZ_G00147, EUGRSUZ_G01815, EUGRSUZ_G01816, EUGRSUZ_G01818, EUGRSUZ_G01827, EUGRSUZ_G01828, EUGRSUZ_G01829, EUGRSUZ_H00470, EUGRSUZ_H00480, EUGRSUZ_H00481, EUGRSUZ_H00483, EUGRSUZ_H00484, EUGRSUZ_H00485, EUGRSUZ_H00486,
EUGRSUZ_H00488, EUGRSUZ_H00491, EUGRSUZ_H00739, EUGRSUZ_H04363, EUGRSUZ_H04364, EUGRSUZ_H04373, EUGRSUZ_H04376, EUGRSUZ_H05035, EUGRSUZ_I01254, EUGRSUZ_I01276, EUGRSUZ_I01343, EUGRSUZ_I01346, EUGRSUZ_I01347, EUGRSUZ_I01348, EUGRSUZ_I01349, EUGRSUZ_I01350, EUGRSUZ_I01352, EUGRSUZ_I01354, EUGRSUZ_I01357, EUGRSUZ_I01358, EUGRSUZ_I01360, EUGRSUZ_I01365, EUGRSUZ_I01483, EUGRSUZ_I01485, EUGRSUZ_I01487,
EUGRSUZ_I01489, EUGRSUZ_I01490, EUGRSUZ_I01491, EUGRSUZ_J01828, EUGRSUZ_K01226, EUGRSUZ_K02026, EUGRSUZ_K02101, EUGRSUZ_L00658, EUGRSUZ_L01102, EUGRSUZ_L01103, EUGRSUZ_L01104, EUGRSUZ_L01268, EUGRSUZ_L01269, EUGRSUZ_L01270, EUGRSUZ_L01400, EUGRSUZ_L01401, EUGRSUZ_L01690, EUGRSUZ_L01876, EUGRSUZ_L01877, EUGRSUZ_L01878, EUGRSUZ_L02881, EUGRSUZ_L03524, EUGRSUZ_L03609, EUGRSUZ_L03714, EUGRSUZ_L03716,
LOC104415445, LOC104415447, LOC104415448, LOC104415449, LOC104415450, LOC104415451, LOC104415452, LOC104415454, LOC104415457, LOC104416301, LOC104418332, LOC104418476, LOC104418841, LOC104418891, LOC104418894, LOC104418899, LOC104418901, LOC104418902, LOC104418903, LOC104419002, LOC104419003, LOC104419006, LOC104419504, LOC104420559, LOC104420560,
LOC104420561, LOC104420587, LOC104421036, LOC104422053, LOC104422906, LOC104422907, LOC104423276, LOC104423352, LOC104423653, LOC104424493, LOC104424663, LOC104424665, LOC104426042, LOC104426081, LOC104426117, LOC104426700, LOC104427957, LOC104428387, LOC104428908, LOC104429201, LOC104433107, LOC104433707, LOC104434539, LOC104434601, LOC104434835,
LOC104434844, LOC104436386, LOC104436421, LOC104436816, LOC104437269, LOC104437432, LOC104437961, LOC104437962, LOC104437967, LOC104438613, LOC104439552, LOC104441029, LOC104441880, LOC104442158, LOC104442256, LOC104443264, LOC104443362, LOC104443381, LOC104445022, LOC104445625, LOC104445676, LOC104447989, LOC104448146, LOC104448147, LOC104448667,
LOC104448678, LOC104449147, LOC104449457, LOC104449500, LOC104449774, LOC104450477, LOC104451758, LOC104452154, LOC104452417, LOC104453394, LOC104453461, LOC104453710, LOC104453775, LOC104454753, LOC104454943, LOC104455528, LOC104455529, LOC104455532, LOC104456027, LOC104456057, LOC104456312, LOC104456313, LOC104456317, LOC104456321, LOC104456324,
LOC104456327, LOC104456334, LOC104456455, LOC104456496, LOC104456497, LOC120288332, LOC120288485, XM_030624184.1, XM_030635723.1, XM_030640170.1, XM_030640672.1, XM_030643319.1, XM_030651898.1, XM_030651899.1, XM_030654668.1

Identifier: 17.2.3
Parent bin: hormone metabolism > auxin
